Protein homeostasis > protein quality control > ER Quality Control (ERQC) machinery > calnexin/calreticulin chaperone system > CNX-CRT cycle > lectin chaperone (CNX)
Cenchrus purpureus, MapMan bin assignment (PLAZA 5.0)

Identifier: 19.1.1.1.1.1
Parent bin: Protein homeostasis > protein quality control > ER Quality Control (ERQC) machinery > calnexin/calreticulin chaperone system > CNX-CRT cycle

Genes assigned to this bin (2):
- GWHGAORA023184
- GWHGAORA061530
